Photosynthesis > photophosphorylation > photosystem I > LHC-I complex
Secale cereale, MapMan bin assignment (PLAZA 5.0)

Identifier: 1.1.4.1
Parent bin: Photosynthesis > photophosphorylation > photosystem I
Child terms with annotated genes: Photosynthesis > photophosphorylation > photosystem I > LHC-I complex > component LHCa2 (1); Photosynthesis > photophosphorylation > photosystem I > LHC-I complex > component LHCa3 (1); Photosynthesis > photophosphorylation > photosystem I > LHC-I complex > component LHCa4 (2); Photosynthesis > photophosphorylation > photosystem I > LHC-I complex > component LHCa5 (1); Photosynthesis > photophosphorylation > photosystem I > LHC-I complex > component LHCa6 (1)

Photosynthesis > photophosphorylation > photosystem I > LHC-I complex > component LHCa2 (1):
GWHGASIY007619

Photosynthesis > photophosphorylation > photosystem I > LHC-I complex > component LHCa3 (1):
GWHGASIY031560

Photosynthesis > photophosphorylation > photosystem I > LHC-I complex > component LHCa4 (2):
- GWHGASIY038719
- GWHGASIY038735

Photosynthesis > photophosphorylation > photosystem I > LHC-I complex > component LHCa5 (1):
GWHGASIY034745

Photosynthesis > photophosphorylation > photosystem I > LHC-I complex > component LHCa6 (1):
GWHGASIY026192
